Metabolic network rhea_SYNE7 of Synechococcus elongatus (strain ATCC 33912 / PCC 7942 / FACHB-805) (Anacystis nidulans R2): one group of reactions.

- protoporphyrin ferrochelatase: protoporphyrin IX + Fe(2+) <=> heme b + 2 H(+) [generic compartment 1]. Genes: Synpcc7942_0137

Group: Lyases: aTP-independent chelatases (EC 4.98)
